Organism: Arabidopsis halleri
Source: AhalleriCyc enzyme list, placed on PMN pathways by enzyme name (computationally predicted pathway/genome database)
The source copy stores no step order; order and directions below are inferred from shared metabolites.

Steps:
1. GDP-β-L-gulose <=> GDP-α-D-mannose (EC 5.1.3)
   enzyme: GDP-mannose 3,5-epimerase, encoded by Ah6G31440
2. GDP-α-D-mannose <=> GDP-β-L-galactose (EC 5.1.3.18)
   no enzyme is linked to this step in the database

Genes (1): Ah6G31440

Pathway name: GDP-L-galactose biosynthesis

Identifier: PWY-5115
Pathway class: GDP-sugar Biosynthesis
Linked pathways: GDP-α-D-mannose -> GDP-mannose biosynthesis; GDP-β-L-galactose -> L-ascorbate biosynthesis I (L-galactose pathway)
Evidence in the reference record: computational

Summary (from the reference record of this pathway):
General Information: GDP-L-galactose is a nucleotide-sugar that is used as biosynthetic precursor of L-galactosyl residues in polysaccharides and oligosaccharides in plants [PMID 15134748, 14991405]. The L-galactosyl residues of cell wall polysaccharides, as well as those of glycoproteins only represent relatively minor components of those compounds, which helps explain the relative scarcity of information available concerning their biosynthesis. Importantly, GDP-L-galactose is also used in L-ascorbate biosynthesis I (L-galactose pathway) in plants. Enzymatic steps: The key enzyme for the conversion of GDP-D-mannose to GDP-L-galactose is the bifunctional GDP-D-mannose 3",5"-epimerase (GME) which catalyzes the reversible, dual epimerization of GDP-D-mannose into both GDP-L-galactose and GDP-L-gulose [PMID 12954627, 16413588].
